Glycolysis / Gluconeogenesis - Rummeliibacillus stabekisii
KEGG pathway rst00010
Organism: Rummeliibacillus stabekisii (Prokaryotes > Bacteria > Bacilli > Rummeliibacillus)
The steps and any description are KEGG's general ones. This genome's genes are matched to them by orthology.
Only part of this genome's gene assignments is listed here.
Class: Metabolism > Carbohydrate metabolism

Glycolysis is the process of converting glucose into pyruvate and generating small amounts of ATP (energy) and NADH (reducing power). It is a central pathway that produces important precursor metabolites: six-carbon compounds of glucose-6P and fructose-6P and three-carbon compounds of glycerone-P, glyceraldehyde-3P, glycerate-3P, phosphoenolpyruvate, and pyruvate. Acetyl-CoA, another important precursor metabolite, is produced by oxidative decarboxylation of pyruvate. When the enzyme genes of this pathway are examined in completely sequenced genomes, the reaction steps of three-carbon compounds from glycerone-P to pyruvate form a conserved core module, which is found in almost all organisms and which sometimes contains operon structures in bacterial genomes. Gluconeogenesis is a synthesis pathway of glucose from noncarbohydrate precursors. It is essentially a reversal of glycolysis with minor variations of alternative paths.

## Gluconeogenesis, oxaloacetate => fructose-6P (module M00003, complete in this genome)
1) Oxaloacetate => Phosphoenolpyruvate. ATP + Oxaloacetate <=> ADP + Phosphoenolpyruvate + CO2 (R00341, EC 4.1.1.49). Catalysed by phosphoenolpyruvate carboxykinase (ATP): ATY39_09490.
2) Phosphoenolpyruvate <=> 2-Phospho-D-glycerate. 2-Phospho-D-glycerate <=> Phosphoenolpyruvate + H2O (R00658, EC 4.2.1.11). Catalysed by enolase 1/2/3: eno (ATY39_10285).
3) 2-Phospho-D-glycerate <=> 3-Phospho-D-glycerate (R01518, EC 5.4.2.11, 5.4.2.12). Catalysed by 2,3-bisphosphoglycerate-dependent phosphoglycerate mutase: ATY39_04415, ATY39_16105; 2,3-bisphosphoglycerate-independent phosphoglycerate mutase: ATY39_10290.
4) 3-Phospho-D-glycerate <=> 3-Phospho-D-glyceroyl phosphate. ATP + 3-Phospho-D-glycerate <=> ADP + 3-Phospho-D-glyceroyl phosphate (R01512, EC 2.7.2.3). Catalysed by phosphoglycerate kinase: pgk (ATY39_10300).
5) 3-Phospho-D-glyceroyl phosphate <=> D-Glyceraldehyde 3-phosphate. D-Glyceraldehyde 3-phosphate + Orthophosphate + NAD+ <=> 3-Phospho-D-glyceroyl phosphate + NADH + H+ (R01061, EC 1.2.1.12, 1.2.1.59). Catalysed by glyceraldehyde 3-phosphate dehydrogenase (phosphorylating): ATY39_10305; glyceraldehyde-3-phosphate dehydrogenase (NAD(P)+) (phosphorylating): ATY39_09015. Alternatively: D-Glyceraldehyde 3-phosphate + Orthophosphate + NADP+ <=> 3-Phospho-D-glyceroyl phosphate + NADPH + H+ (R01063, EC 1.2.1.59). Catalysed by glyceraldehyde-3-phosphate dehydrogenase (NAD(P)+) (phosphorylating): ATY39_09015.
6) D-Glyceraldehyde 3-phosphate <=> Glycerone phosphate (R01015, EC 5.3.1.1). Catalysed by triosephosphate isomerase (TIM): tpiA (ATY39_10295).
7) Glycerone phosphate + D-Glyceraldehyde 3-phosphate <=> D-Fructose 1,6-bisphosphate. D-Fructose 1,6-bisphosphate <=> Glycerone phosphate + D-Glyceraldehyde 3-phosphate (R01068, EC 4.1.2.13). Catalysed by fructose-bisphosphate aldolase, class II: ATY39_16755.
8) D-Fructose 1,6-bisphosphate => D-Fructose 6-phosphate. D-Fructose 1,6-bisphosphate + H2O <=> D-Fructose 6-phosphate + Orthophosphate (R00762, EC 3.1.3.11). Catalysed by fructose-1,6-bisphosphatase II: glpX (ATY39_16770).

## Pyruvate oxidation, pyruvate => acetyl-CoA (module M00307, complete in this genome)
1) Pyruvate + Thiamin diphosphate => 2-(alpha-Hydroxyethyl)thiamine diphosphate. Pyruvate + Thiamin diphosphate <=> 2-(alpha-Hydroxyethyl)thiamine diphosphate + CO2 (R00014, EC 1.2.4.1). Catalysed by pyruvate dehydrogenase E1 component subunit alpha: ATY39_01910; pyruvate dehydrogenase E1 component subunit beta: ATY39_01915.
2) 2-(alpha-Hydroxyethyl)thiamine diphosphate + Enzyme N6-(lipoyl)lysine <=> [Dihydrolipoyllysine-residue acetyltransferase] S-acetyldihydrolipoyllysine + Thiamin diphosphate (R03270, EC 1.2.4.1). Catalysed by pyruvate dehydrogenase E1 component subunit alpha: ATY39_01910; pyruvate dehydrogenase E1 component subunit beta: ATY39_01915.
3) [Dihydrolipoyllysine-residue acetyltransferase] S-acetyldihydrolipoyllysine <=> Acetyl-CoA + Enzyme N6-(dihydrolipoyl)lysine. Acetyl-CoA + Enzyme N6-(dihydrolipoyl)lysine <=> CoA + [Dihydrolipoyllysine-residue acetyltransferase] S-acetyldihydrolipoyllysine (R02569, EC 2.3.1.12). Catalysed by pyruvate dehydrogenase E2 component (dihydrolipoyllysine-residue acetyltransferase): ATY39_01920.
- Alternative to steps 1-3: Pyruvate => Acetyl-CoA. Pyruvate + CoA + NAD+ <=> Acetyl-CoA + CO2 + NADH + H+ (R00209, EC 1.2.1.104). Catalysed by pyruvate dehydrogenase E1 component subunit alpha: ATY39_01910; pyruvate dehydrogenase E1 component subunit beta: ATY39_01915; dihydrolipoyl dehydrogenase: ATY39_01280, ATY39_01925, ATY39_05000; pyruvate dehydrogenase E2 component (dihydrolipoyllysine-residue acetyltransferase): ATY39_01920. Alternatively: 2 Reduced ferredoxin + Acetyl-CoA + CO2 + 2 H+ <=> 2 Oxidized ferredoxin + Pyruvate + CoA (R01196, EC 1.2.7.11). Catalysed by 2-oxoglutarate/2-oxoacid ferredoxin oxidoreductase subunit alpha: ATY39_03350; 2-oxoglutarate/2-oxoacid ferredoxin oxidoreductase subunit beta: ATY39_03355.
4) Enzyme N6-(dihydrolipoyl)lysine <=> Enzyme N6-(lipoyl)lysine. Enzyme N6-(dihydrolipoyl)lysine + NAD+ <=> Enzyme N6-(lipoyl)lysine + NADH + H+ (R07618, EC 1.8.1.4). Catalysed by dihydrolipoyl dehydrogenase: ATY39_01280, ATY39_01925, ATY39_05000.

## Glycolysis (Embden-Meyerhof pathway), glucose => pyruvate (module M00001, partly present)
1) alpha-D-Glucose => alpha-D-Glucose 6-phosphate. Reaction R01786 or R02189 or R09085.
2) alpha-D-Glucose 6-phosphate <=> D-Fructose 6-phosphate (R13199, EC 5.3.1.9). Catalysed by glucose-6-phosphate isomerase: ATY39_10190.
3) D-Fructose 6-phosphate => D-Fructose 1,6-bisphosphate. ATP + D-Fructose 6-phosphate <=> ADP + D-Fructose 1,6-bisphosphate (R00756, EC 2.7.1.11). Catalysed by 6-phosphofructokinase 1: ATY39_09080.
4) D-Fructose 1,6-bisphosphate <=> Glycerone phosphate + D-Glyceraldehyde 3-phosphate. Reaction R01068 (ATY39_16755), as in step 7 of module M00003.
5) Glycerone phosphate <=> D-Glyceraldehyde 3-phosphate. Reaction R01015 (tpiA), as in step 6 of module M00003.
6) D-Glyceraldehyde 3-phosphate <=> 3-Phospho-D-glyceroyl phosphate. Reaction R01061 (ATY39_10305, ATY39_09015), as in step 5 of module M00003. Alternatively: Reaction R01063 (ATY39_09015), as in step 5 of module M00003.
7) 3-Phospho-D-glyceroyl phosphate <=> 3-Phospho-D-glycerate. Reaction R01512 (pgk), as in step 4 of module M00003.
8) 3-Phospho-D-glycerate <=> 2-Phospho-D-glycerate. Reaction R01518 (ATY39_04415, ATY39_16105, ATY39_10290), as in step 3 of module M00003.
9) 2-Phospho-D-glycerate <=> Phosphoenolpyruvate. Reaction R00658 (eno), as in step 2 of module M00003.
10) Phosphoenolpyruvate => Pyruvate. ATP + Pyruvate <=> ADP + Phosphoenolpyruvate (R00200, EC 2.7.1.40). Catalysed by pyruvate kinase: ATY39_09075.

## Further reactions
- alpha-D-Glucose 6-phosphate <=> beta-D-Glucose 6-phosphate (R02739, EC 5.3.1.9). Catalysed by glucose-6-phosphate isomerase: ATY39_10190.
- alpha-D-Glucose 6-phosphate <=> beta-D-Fructose 6-phosphate (R02740, EC 5.3.1.9). Catalysed by glucose-6-phosphate isomerase: ATY39_10190.
- Acetate => Acetyl-CoA. ATP + Acetate + CoA <=> AMP + Diphosphate + Acetyl-CoA (R00235, EC 6.2.1.1). Catalysed by acetyl-CoA synthetase: ATY39_09170.
- Acetaldehyde <=> Acetate. Acetaldehyde + NAD+ + H2O <=> Acetate + NADH + H+ (R00710, EC 1.2.1.3). Catalysed by aldehyde dehydrogenase (NAD+): ATY39_00245, ATY39_00865, ATY39_01215, ATY39_01705, ATY39_05215.
- Acetaldehyde <=> Acetate. Acetaldehyde + NADP+ + H2O <=> Acetate + NADPH + H+ (R00711, EC 1.2.1.-). Catalysed by aldehyde dehydrogenase: ATY39_14580.
- Ethanol <=> Acetaldehyde. Ethanol + NAD+ <=> Acetaldehyde + NADH + H+ (R00754, EC 1.1.1.1). Catalysed by S-(hydroxymethyl)glutathione dehydrogenase / alcohol dehydrogenase: ATY39_10085.
- D-Glucose => alpha-D-Glucose 6-phosphate. Protein N(pi)-phospho-L-histidine + D-Glucose <=> Protein histidine + alpha-D-Glucose 6-phosphate (R02738, EC 2.7.1.199). Catalysed by sugar PTS system EIIA component: ATY39_06715.
- Salicin => Salicin 6-phosphate. Protein N(pi)-phospho-L-histidine + Salicin <=> Protein histidine + Salicin 6-phosphate (R04394, EC 2.7.1.-). Catalysed by sugar PTS system EIIA component: ATY39_06715.
- Arbutin => Arbutin 6-phosphate. Protein N(pi)-phospho-L-histidine + Arbutin <=> Protein histidine + Arbutin 6-phosphate (R05132, EC 2.7.1.-). Catalysed by sugar PTS system EIIA component: ATY39_06715.

## Modules complete in this genome
- Glycolysis, core module involving three-carbon compounds (M00002)
- Gluconeogenesis, oxaloacetate => fructose-6P (M00003)
- Pyruvate oxidation, pyruvate => acetyl-CoA (M00307)
